xyloglucan biosynthesis

Organism: Musa balbisiana
Source: MbalbisianaCyc enzyme list, placed on PMN pathways by enzyme name (computationally predicted pathway/genome database)

Identifier: PWY-5936
Pathway class: Polysaccharide Biosynthesis
Evidence in the reference record: experimental
References: PMID 17011813, 12837954, 12032363

Summary (from the reference record of this pathway):
General Background Xyloglucan is the major component of the hemicellulose in cell walls of dicotyledon type I and non-graminaceous monocotyledons plants. It also exists in some seeds of trees growing in the tropical zone. Xyloglucan interacts with cellulose microfibrils via hydrogen bonds to form a structural network that is assumed to play a key role in cell wall integrity. Cross-linking between the xyloglucan chains is a major factor in the stability of the resulting three-dimensional matrix. Xyloglucan has a backbone of β-1,4-linked glucose residues, most of which are substituted in C-6 by α-D-xylosyl residues [PMID 8252539]. Some of the xylosyl residues are further substituted by (1,2)-β-D-galactosyl residues, and some of the galactosyl residues are capped by (1,2)-α-L-fucose [PMID 12837954, 17011813]. A common terminology uses G for basic non-substituted glucosyl units within a xylosylglycan, X for glucose residues substituted by α-D-xylose, L for glucose residues substituted by α-D-xylose and β-D-galactose, and F for glucose residues substituted by α-D-xylose, β-D-galactose and α-L-fucose. Fucosyl residues are typically absent from seed xyloglucans but present on the xyloglucans in the vegatative portions of the same plant. Most xylosylglucans consist of repeating heptasaccharide XXXG units. The average molecular weight of xyloglucan is more than 50 000. About This Pathway The biosynthesis of xyloglucan is still not well understood. It is well established that xyloglucan is assembled within Golgi stacks and transported in Golgi-derived vesicles to the cell wall. The glucan synthase that is involved in xyloglucan synthesis is likely encoded by AT3G28180 gene, characterized from Nasturtium and Arabidopsis [PMID 17488821]. Three xyloglucan 6-xylosyltransferase enzymes that catalyze the transfer of xylose from UDP-α-D-xylose onto β(1,4)-linked glucan chains have been reported from Arabidopsis thaliana [PMID 12032363, 16982611, 18557833]. Two of the enzymes (AT3G62720 and AT4G02500) were shown to preferentially add one xylose to unsubstituted glucans at the second position from the non-reducing end. When using cellohexaose (GGGGGG), the preferred substrate, the enzymes produced mostly GGXGGG, with GGXXGG also formed after long incubations with a high substrate ratio [PMID 16982611]. While the activity of the third enzyme, AT1G74380, has not been well characterized, it has been shown that a mutant lacking it shows a reduced xyloglucan content [PMID 18557833]. A xyloglucan galactosyltransferase (AT2G20370) that attaches an α-L-D-galactose residue specifically to the third xylose residue within the XXXG core structure has been reported from Arabidopsis [PMID 12837954]. Other galactosyltransferases may be necessary for galactosylation of other opsitions [PMID 15020758]. Finally, the Arabidopsis xyloglucan α-1,2-fucosyltransferase (AT2G03220) that attaches an α-L-fucose residue to the third xylose residue within the XXXG core structure has been identified and characterized [PMID 11854459].

Reaction steps:
1. UDP-α-D-glucose + a 1,4-β-D-glucan => a 1,4-β-D-glucan + UDP (EC 2.4.1.168; RXN-12419)
   no enzyme is linked to this step in the database
2. a 1,4-β-D-glucan + UDP-α-D-xylose => a GXGG xylogulcan + UDP (EC 2.4.2.39; RXN-9461)
   enzyme: xyloglucan 6-xylosyltransferase, encoded by ITC1587_BCHR10_G29676, ITC1587_BCHR10_G29844, ITC1587_BCHR10_G30290, ITC1587_BCHR6_G14943, ITC1587_BCHR3_G08006, ITC1587_BCHR3_G08159, ITC1587_BCHR3_G08160, ITC1587_BCHR4_G08584, ITC1587_BCHR3_G07553, ITC1587_BCHR7_G20749, ITC1587_BCHR6_G17699, ITC1587_BCHR4_G08916, ITC1587_BCHR6_G17918, ITC1587_BCHR7_G18614, ITC1587_BCHR11_G34340, ITC1587_BCHR4_G10778, ITC1587_BCHR4_G11547, ITC1587_BCHR8_G24001, ITC1587_BCHR5_G11817, ITC1587_BCHR1_G02230, ITC1587_BCHR5_G13068
3. a GXGG xylogulcan + 2 UDP-α-D-xylose => an XXXG xylogulcan + 2 UDP + 2 H+ (EC 2.4.2.39; RXN-12415)
   enzyme: xyloglucan 6-xylosyltransferase, encoded by ITC1587_BCHR10_G29676, ITC1587_BCHR10_G29844, ITC1587_BCHR10_G30290, ITC1587_BCHR6_G14943, ITC1587_BCHR3_G08006, ITC1587_BCHR3_G08159, ITC1587_BCHR3_G08160, ITC1587_BCHR4_G08584, ITC1587_BCHR3_G07553, ITC1587_BCHR7_G20749, ITC1587_BCHR6_G17699, ITC1587_BCHR4_G08916, ITC1587_BCHR6_G17918, ITC1587_BCHR7_G18614, ITC1587_BCHR11_G34340, ITC1587_BCHR4_G10778, ITC1587_BCHR4_G11547, ITC1587_BCHR8_G24001, ITC1587_BCHR5_G11817, ITC1587_BCHR1_G02230, ITC1587_BCHR5_G13068
4. UDP-α-D-galactose + an XXXG xylogulcan => an XXLG xylogulcan + UDP (RXN-9462)
   enzyme: xyloglucan galactosyltransferase, encoded by ITC1587_BCHR5_G14038, ITC1587_BCHR5_G14723, ITC1587_BCHR11_G31902, ITC1587_BCHR11_G31970, ITC1587_BCHR11_G32068, ITC1587_BCHR11_G33936, ITC1587_BCHR8_G22438, ITC1587_BCHR8_G22515, ITC1587_BCHR4_G11089, ITC1587_BCHR5_G12505, ITC1587_BCHR1_G02773
5. UDP-α-D-galactose + an XXLG xylogulcan => an XLLG xylogulcan + UDP (RXN-12418)
   no enzyme is linked to this step in the database
6. GDP-β-L-fucose + an XLLG xylogulcan => an XLFG xylogulcan + GDP + H+ (EC 2.4.1; RXN-9463)
   no enzyme is linked to this step in the database

Genes (32): ITC1587_BCHR10_G29676, ITC1587_BCHR10_G29844, ITC1587_BCHR10_G30290, ITC1587_BCHR6_G14943, ITC1587_BCHR3_G08006, ITC1587_BCHR3_G08159, ITC1587_BCHR3_G08160, ITC1587_BCHR4_G08584, ITC1587_BCHR3_G07553, ITC1587_BCHR7_G20749, ITC1587_BCHR6_G17699, ITC1587_BCHR4_G08916, ITC1587_BCHR6_G17918, ITC1587_BCHR7_G18614, ITC1587_BCHR11_G34340, ITC1587_BCHR4_G10778, ITC1587_BCHR4_G11547, ITC1587_BCHR8_G24001, ITC1587_BCHR5_G11817, ITC1587_BCHR1_G02230, ITC1587_BCHR5_G13068, ITC1587_BCHR5_G14038, ITC1587_BCHR5_G14723, ITC1587_BCHR11_G31902, ITC1587_BCHR11_G31970, ITC1587_BCHR11_G32068, ITC1587_BCHR11_G33936, ITC1587_BCHR8_G22438, ITC1587_BCHR8_G22515, ITC1587_BCHR4_G11089, ITC1587_BCHR5_G12505, ITC1587_BCHR1_G02773
